A KEGG organism pathway
Organism: Lathyrus oleraceus (garden pea) (Eukaryotes > Plants > Eudicots > Pea family)
The steps and any description are KEGG's general ones. This genome's genes are matched to them by orthology.

## Interactions and regulation (reference wiring, genes placed by orthology)
- 127073865 [TRPO3]/127126698 [TRPO3] binds 127084736 [CPSF6_7].
- 127084736 [CPSF6_7] binds 127073865 [TRPO3]/127126698 [TRPO3].
- 127086759 [RAN]/127086760 [RAN]/127086761 [RAN] binds 127108371 [XPO1]/127120882 [XPO1].

## Genes
- 127119331: uncharacterized protein LOC127119331 isoform X1 [K22544; EC 3.1.5.-]
- 127119783: uncharacterized protein LOC127119783 [K22544; EC 3.1.5.-]
- 127074658: peptidyl-prolyl cis-trans isomerase Pin1 [K09578; EC 5.2.1.8]
- 127138757: chromatin structure-remodeling complex protein BSH isoform X1 [K11648]
- 127084736: uncharacterized protein LOC127084736 [K14398]
- 127073865: transportin MOS14 isoform X1 [K15436]
- 127126698: transportin MOS14 isoform X1 [K15436]
- 127120390: histone acetyltransferase HAC12-like [K04498; EC 2.3.1.48]
- 127107177: histone acetyltransferase HAC1-like [K04498; EC 2.3.1.48]
- 127126108: histone acetyltransferase GCN5 isoform X1 [K06062; EC 2.3.1.48]
- 127075307: cyclin-T1-3-like isoform X1 [K15188]
- 127098421: cyclin-T1-3-like isoform X1 [K15188]
- 127100783: cyclin-T1-3-like isoform X1 [K15188]
- 127128660: cyclin-T1-5-like [K15188]
- 127081221: transcription elongation factor SPT4 homolog 2-like [K15171]
- 127082493: putative transcription elongation factor SPT5 homolog 1 [K15172]
- 127108371: protein EXPORTIN 1A [K14290]
- 127120882: protein EXPORTIN 1A-like [K14290]
- 127086759: GTP-binding nuclear protein Ran/TC4 [K07936]
- 127086760: GTP-binding nuclear protein Ran/TC4-like [K07936]
- 127086761: GTP-binding nuclear protein Ran/TC4 [K07936]
- 127107061: protein ELC-like [K12183]
- 127079121: vacuolar protein sorting-associated protein 20 homolog 2-like [K12195]
- 127108404: vacuolar protein sorting-associated protein 32 homolog 2-like [K12194]
- 127087541: vacuolar protein sorting-associated protein 32 homolog 2-like [K12194]
- 127118140: vacuolar protein sorting-associated protein 32 homolog 2-like [K12194]
- 127123173: vacuolar protein sorting-associated protein 32 homolog 2-like [K12194]
- 127123909: vacuolar protein sorting-associated protein 32 homolog 2-like [K12194]
- 127131859: vacuolar protein sorting-associated protein 32 homolog 2-like [K12194]
- 127106959: vacuolar protein sorting-associated protein 32 homolog 1-like [K12194]
- 127097961: vacuolar-sorting protein BRO1 [K12200]
- 127108378: protein SUPPRESSOR OF K(+) TRANSPORT GROWTH DEFECT 1 [K12196]
- 127086611: protein SUPPRESSOR OF K(+) TRANSPORT GROWTH DEFECT 1-like [K12196]

Name of this pathway: Viral life cycle - HIV-1 - Lathyrus oleraceus (garden pea)
KEGG pathway psat03250
Class: Genetic Information Processing > Information processing in viruses
